A KEGG organism pathway
Organism: Halalkalibacter krulwichiae (Prokaryotes > Bacteria > Bacilli > Halalkalibacter)
Projected from a reference pathway through KEGG orthologs, so not all of it need apply to this organism.

[Reactions]
L-Asparagine => L-Aspartate. L-Asparagine + H2O <=> L-Aspartate + Ammonia (R00485, EC 3.5.1.1). Catalysed by L-asparaginase: ansB (BkAM31D_10830).
3-Cyano-L-alanine => gamma-Glutamyl-beta-cyanoalanine. 3-Cyano-L-alanine + L-Glutamate <=> gamma-Glutamyl-beta-cyanoalanine + H2O (R03970, EC 2.3.2.2). Catalysed by gamma-glutamyltranspeptidase / glutathione hydrolase: ywrD_2 (BkAM31D_21605), ywrD_3 (BkAM31D_21880).
3-Aminopropiononitrile => gamma-Glutamyl-beta-aminopropiononitrile. 3-Aminopropiononitrile + L-Glutamate <=> gamma-Glutamyl-beta-aminopropiononitrile + H2O (R03971, EC 2.3.2.2). Catalysed by gamma-glutamyltranspeptidase / glutathione hydrolase: ywrD_2, ywrD_3.
Dhurrin => (S)-4-Hydroxymandelonitrile. Dhurrin + H2O <=> (S)-4-Hydroxymandelonitrile + beta-D-Glucose (R10035, EC 3.2.1.21). Catalysed by beta-glucosidase: bglX (BkAM31D_09200).
Glycine <=> L-Serine. 5,10-Methylenetetrahydrofolate + Glycine + H2O <=> Tetrahydrofolate + L-Serine (R00945, EC 2.1.2.1). Catalysed by glycine hydroxymethyltransferase: glyA (BkAM31D_24435).
Prunasin => Mandelonitrile. Prunasin + H2O <=> Mandelonitrile + D-Glucose (R02558, EC 3.2.1.21). Catalysed by beta-glucosidase: bglX.
Amygdalin => Prunasin. Prunasin + D-Glucose <=> Amygdalin + H2O (R02985, EC 3.2.1.21). Catalysed by beta-glucosidase: bglX.
Lotaustralin => (2R)-2-Hydroxy-2-methylbutanenitrile. Lotaustralin + H2O <=> (2R)-2-Hydroxy-2-methylbutanenitrile + beta-D-Glucose (R10039, EC 3.2.1.21). Catalysed by beta-glucosidase: bglX.
Linamarin => Acetone cyanohydrin. Linamarin + H2O <=> Acetone cyanohydrin + beta-D-Glucose (R10040, EC 3.2.1.21). Catalysed by beta-glucosidase: bglX.

Name of this pathway: Cyanoamino acid metabolism - Halalkalibacter krulwichiae
KEGG pathway bkw00460
Class: Metabolism > Metabolism of other amino acids
